MapMan bin: RNA processing > mRNA silencing > transacting siRNA pathway > regulatory protein (CLSY3/4)
Species: Solanum lycopersicum
Database: MapMan bin assignment (MapMan store resource 539)
Identifier: 16.5.1.2
Parent bin: RNA processing > mRNA silencing > transacting siRNA pathway

Genes assigned to this bin (11):
LOC101252104, Solyc01g060460, Solyc01g068293, Solyc01g068297, Solyc01g068300, Solyc01g068320, Solyc02g033050, Solyc04g054440, Solyc08g061410, Solyc08g077610, Solyc08g077670
